16S rRNA modification in Staphylococcus haemolyticus JCSC1435

Genome GCF_000009865.1 (Bacilli); 11 of 16 orthologous groups present.

- RsmA, 16S rRNA A1518 and A1519 N6-dimethyltransferase RsmA/KsgA/DIM1 (COG0030; EC 2.1.1.182): SH_RS12195 (WP_011276768.1, 296 aa), SH_RS12965 (WP_011276921.1, 244 aa)
  adenosine(1518)/adenosine(1519) in 16S rRNA + 4 S-adenosyl-L-methionine = N(6)-dimethyladenosine(1518)/N(6)-dimethyladenosine(1519) in 16S rRNA + 4 S-adenosyl-L-homocysteine + 4 H(+)
- RsmB, 16S rRNA C967 or C1407 C5-methylase, RsmB/RsmF family (COG0144; EC 2.1.1.176): SH_RS08275 (WP_011275983.1, 435 aa)
  cytidine(967) in 16S rRNA + S-adenosyl-L-methionine = 5-methylcytidine(967) in 16S rRNA + S-adenosyl-L-homocysteine + H(+)
- RsmC, 16S rRNA G1207 or 23S rRNA G1835 methylase RsmC/RlmG (COG2813; EC 2.1.1.172;EC 2.1.1.174): SH_RS11875 (WP_011276719.1, 202 aa)
  guanosine(1207) in 16S rRNA + S-adenosyl-L-methionine = N(2)-methylguanosine(1207) in 16S rRNA + S-adenosyl-L-homocysteine + H(+); guanosine(1835) in 23S rRNA + S-adenosyl-L-methionine = N(2)-methylguanosine(1835) in 23S rRNA + S-adenosyl-L-homocysteine + H(+)
- RsmD, 16S rRNA G966 N2-methylase RsmD (COG0742; EC 2.1.1.171): SH_RS08920 (WP_011276105.1, 183 aa)
  guanosine(966) in 16S rRNA + S-adenosyl-L-methionine = N(2)-methylguanosine(966) in 16S rRNA + S-adenosyl-L-homocysteine + H(+)
- RsmE, 16S rRNA U1498 N3-methylase RsmE (COG1385; EC 2.1.1.193): SH_RS06530 (WP_011275636.1, 250 aa)
  uridine(1498) in 16S rRNA + S-adenosyl-L-methionine = N(3)-methyluridine(1498) in 16S rRNA + S-adenosyl-L-homocysteine + H(+)
- RsmG, 16S rRNA G527 N7-methylase RsmG (COG0357; EC 2.1.1.170): SH_RS12930 (WP_011276913.1, 240 aa)
  guanosine(527) in 16S rRNA + S-adenosyl-L-methionine = N(7)-methylguanosine(527) in 16S rRNA + S-adenosyl-L-homocysteine
- RmsH, 16S rRNA C1402 N4-methylase RsmH (COG0275; EC 2.1.1.199): SH_RS05675 (WP_011275461.1, 186 aa), SH_RS08465 (WP_011276021.1, 311 aa)
  cytidine(1402) in 16S rRNA + S-adenosyl-L-methionine = N(4)-methylcytidine(1402) in 16S rRNA + S-adenosyl-L-homocysteine + H(+)
- RsmI, 16S rRNA C1402 (ribose-2'-O) methylase RsmI (COG0313; EC 2.1.1.198): SH_RS12215 (WP_011276772.1, 280 aa)
  cytidine(1402) in 16S rRNA + S-adenosyl-L-methionine = 2'-O-methylcytidine(1402) in 16S rRNA + S-adenosyl-L-homocysteine + H(+)
- RimM, 16S rRNA maturation factor RimM (COG0806): SH_RS08160 (WP_011275961.1, 167 aa)
- RsuA, 16S rRNA U516 or 23S rRNA U2605 pseudouridylate synthase RsuA (COG1187; EC 5.4.99.19): SH_RS05720 (WP_011275470.1, 230 aa), SH_RS06945 (WP_011275719.1, 245 aa)
  uridine(516) in 16S rRNA = pseudouridine(516) in 16S rRNA
- YbeY, 16S rRNA maturation RNase YbeY (COG0319): SH_RS06565 (WP_011275642.1, 153 aa)
Not found in this genome: IMP4 (COG2136), Nop10 (COG2260), Tsr3 (COG2042), GAR1 (COG3277), RlmE (COG0293)
